N(7)-methylguanine-tRNA biosynthesis in Consotaella salsifontis

Class: tRNA modification. Proteins placed by automatic annotation (unreviewed entries).

Member: tRNA (guanine(46)-N(7))-methyltransferase (EC 2.1.1.33). Genes: trmB (SAMN05428963_10912, A0A1T4S6F8)
  guanosine(46) in tRNA + S-adenosyl-L-methionine = N(7)-methylguanosine(46) in tRNA + S-adenosyl-L-homocysteine [RHEA:42708]
